# GALE
Organism: Homo sapiens
Evidence: text mining, prediction, high-throughput screens or automatic expansion of pathway diagrams; not curated as such by hand
Identifier: Q14376
Protein name: UDP-glucose 4-epimerase

Text-mined or predicted regulation:
- E2F4 (Transcription factor E2F4) regulates transcription of GALE [ARACNe-GTEx, PAZAR, DoRothEA confidence D; PMID 21247883]
- Transcription factors without a cited paper, each regulates transcription of GALE: CTCF, FOS, HNF4A, MITF, TFAP2C [PAZAR, DoRothEA confidence D]; E2F1, ELF1 [ENCODE-proximal]; SMAD5 [ReMap, DoRothEA confidence D]; THAP1 [JASPAR, ReMap, DoRothEA confidence C]